Tetrahydrofolate interconversion in Desulfosporosinus acididurans

Class: One-carbon metabolism. Proteins placed by automatic annotation (unreviewed entries).

Member: glycine hydroxymethyltransferase (EC 2.1.2.1). Genes: glyA (DEAC_c09990, A0A0J1FUF5)
  (6R)-5,10-methylene-5,6,7,8-tetrahydrofolate + glycine + H2O = (6S)-5,6,7,8-tetrahydrofolate + L-serine [RHEA:15481]
Member: methylenetetrahydrofolate reductase (NADH) (EC 1.5.1.54); methylenetetrahydrofolate reductase [NAD(P)H] (EC 1.5.1.20). Genes: yitJ_2 (DEAC_c27180, A0A0J1IKB8)
  (6S)-5-methyl-5,6,7,8-tetrahydrofolate + NAD(+) = (6R)-5,10-methylene-5,6,7,8-tetrahydrofolate + NADH + H(+) [RHEA:19821]
Member: formate--tetrahydrofolate ligase (EC 6.3.4.3). Genes: fhs_2 (DEAC_c11430, A0A0J1FUS7), fhs_1 (DEAC_c00400, A0A0J1ISL2)
  (6S)-5,6,7,8-tetrahydrofolate + formate + ATP = (6R)-10-formyltetrahydrofolate + ADP + phosphate [RHEA:20221]
Member: methenyltetrahydrofolate cyclohydrolase (EC 3.5.4.9); methylenetetrahydrofolate dehydrogenase (NADP(+)) (EC 1.5.1.5). Genes: folD (DEAC_c16530, A0A0J1FRZ8)
  (6R)-5,10-methenyltetrahydrofolate + H2O = (6R)-10-formyltetrahydrofolate + H(+) [RHEA:23700]
  (6R)-5,10-methylene-5,6,7,8-tetrahydrofolate + NADP(+) = (6R)-5,10-methenyltetrahydrofolate + NADPH [RHEA:22812]
